A KEGG organism pathway
Organism: Chryseotalea sp. WA131a (Prokaryotes > Bacteria > Bacteroidota > Chryseotalea)
The steps and any description are KEGG's general ones. This genome's genes are matched to them by orthology.
Only part of this genome's gene assignments is listed here.

Reactions:
- 2,5-Dichloro-carboxymethylenebut-2-en-4-olide => 2,5-Dichloro-4-oxohex-2-enedioate. 2,5-Dichloro-carboxymethylenebut-2-en-4-olide + H2O <=> 2,5-Dichloro-4-oxohex-2-enedioate (R06835, EC 3.1.1.45). Catalysed by carboxymethylenebutenolidase: KA713_14380.
- cis-2-Chloro-4-carboxymethylenebut-2-en-1,4-olide => 2-Chloromaleylacetate. cis-2-Chloro-4-carboxymethylenebut-2-en-1,4-olide + H2O <=> 2-Chloromaleylacetate (R05511, EC 3.1.1.45). Catalysed by carboxymethylenebutenolidase: KA713_14380.
- trans-4-Carboxymethylenebut-2-en-4-olide => 2-Maleylacetate. trans-4-Carboxymethylenebut-2-en-4-olide + H2O <=> 2-Maleylacetate (R06838, EC 3.1.1.45). Catalysed by carboxymethylenebutenolidase: KA713_14380.
- cis-4-Carboxymethylenebut-2-en-4-olide => 2-Maleylacetate. cis-4-Carboxymethylenebut-2-en-4-olide + H2O <=> 2-Maleylacetate (R03893, EC 3.1.1.45). Catalysed by carboxymethylenebutenolidase: KA713_14380.
- Protoanemonin => cis-Acetylacrylate. Protoanemonin + H2O <=> cis-Acetylacrylate (R05510, EC 3.1.1.45). Catalysed by carboxymethylenebutenolidase: KA713_14380.
- 2,3,5-Trichlorodienelactone => 2,3,5-Trichloromaleylacetate. 2,3,5-Trichlorodienelactone + H2O <=> 2,3,5-Trichloromaleylacetate (R09136, EC 3.1.1.45). Catalysed by carboxymethylenebutenolidase: KA713_14380.

The pathway described above: Chlorocyclohexane and chlorobenzene degradation - Chryseotalea sp. WA131a
KEGG pathway chrw00361
Class: Metabolism > Xenobiotics biodegradation and metabolism
